Lipoprotein biosynthesis (signal peptide cleavage) in Bartonella kosoyi

Class: Protein modification. Proteins placed by automatic annotation (unreviewed entries).

Other members. Genes: lspA (D1093_01400, A0A5B9CUK1)
